Organism: Halomicrobium zhouii. Proteins placed by automatic annotation (unreviewed entries).

Sub-pathway: UDP from UMP (UMPK route)
Step 1 of 1: UMP kinase (EC 2.7.4.22). Genes: pyrH (SAMN05216559_0688, A0A1I6KF53)
  UMP + ATP = UDP + ADP [RHEA:24400]

Sub-pathway: CTP from UDP
Step 2 of 2: CTP synthase (glutamine hydrolyzing) (EC 6.3.4.2). Genes: pyrG (SAMN05216559_1209, A0A1I6KQ55)
  UTP + L-glutamine + ATP + H2O = CTP + L-glutamate + ADP + phosphate + 2 H(+) [RHEA:26426]
  L-glutamine + H2O = L-glutamate + NH4(+) [RHEA:15889]
  UTP + NH4(+) + ATP = CTP + ADP + phosphate + 2 H(+) [RHEA:16597]

Pathway: CTP biosynthesis via de novo pathway (pyrimidine metabolism) in Halomicrobium zhouii.
